Glycine cleavage in Cryomorphaceae bacterium ECT2AJA-044

Genome GCA_017798125.1 (Bacteroidota); 5 of 5 orthologous groups present.

- GcvP1, Glycine cleavage system protein P (pyridoxal-binding), N-terminal domain (COG0403; EC 1.4.4.2): HZ996_05455 (QTN38619.1, 969 aa)
  N(6)-[(R)-lipoyl]-L-lysyl-[glycine-cleavage complex H protein] + glycine + H(+) = N(6)-[(R)-S(8)-aminomethyldihydrolipoyl]-L-lysyl-[glycine-cleavage complex H protein] + CO2
- GcvP2, Glycine cleavage system protein P (pyridoxal-binding), C-terminal domain (COG1003; EC 1.4.4.2): HZ996_05455 (QTN38619.1, 969 aa)
  N(6)-[(R)-lipoyl]-L-lysyl-[glycine-cleavage complex H protein] + glycine + H(+) = N(6)-[(R)-S(8)-aminomethyldihydrolipoyl]-L-lysyl-[glycine-cleavage complex H protein] + CO2
- GcvT, Glycine cleavage system protein T (aminomethyltransferase) (COG0404; EC 2.1.2.10): HZ996_10165 (QTN39488.1, 358 aa)
  N(6)-[(R)-S(8)-aminomethyldihydrolipoyl]-L-lysyl-[protein] + (6S)-5,6,7,8-tetrahydrofolate = N(6)-[(R)-dihydrolipoyl]-L-lysyl-[protein] + (6R)-5,10-methylene-5,6,7,8-tetrahydrofolate + NH4(+)
- GcvH, Glycine cleavage system protein H (lipoate-binding) (COG0509): HZ996_04645 (QTN38464.1, 126 aa)
- Lpd, Dihydrolipoyl dehydrogenase (COG1249; EC 1.8.1.4): HZ996_05545 (QTN38637.1, 467 aa), HZ996_10975 (QTN39639.1, 462 aa)
  N(6)-[(R)-dihydrolipoyl]-L-lysyl-[protein] + NAD(+) = N(6)-[(R)-lipoyl]-L-lysyl-[protein] + NADH + H(+)
